Coenzyme metabolism > chlorophyll metabolism > chlorophyll biosynthesis > magnesium-chelatase complex > component CHLH
Musa acuminata, MapMan bin assignment (PLAZA 5.0)

Identifier: 7.13.1.1.2
Parent bin: Coenzyme metabolism > chlorophyll metabolism > chlorophyll biosynthesis > magnesium-chelatase complex

Genes assigned to this bin (1):
- Ma02_g08820
